Phospholipid metabolism in Lacticaseibacillus saniviri JCM 17471 = DSM 24301

Class: Lipid metabolism. Proteins placed by automatic annotation (unreviewed entries).

Member: acyl phosphate:glycerol-3-phosphate acyltransferase (EC 2.3.1.275). Genes: plsY (IV56_GL001388, A0A0R2MXK8)
  an acyl phosphate + sn-glycerol 3-phosphate = a 1-acyl-sn-glycero-3-phosphate + phosphate [RHEA:34075]
Member: phosphate acyltransferase (EC 2.3.1.274). Genes: plsX (IV56_GL000875, A0A0R2MYJ6)
  a fatty acyl-[ACP] + phosphate = an acyl phosphate + holo-[ACP] [RHEA:42292]
